Starch biosynthesis in Cocos nucifera

Class: Glycan biosynthesis. Proteins placed by automatic annotation (unreviewed entries).

Member: glucose-1-phosphate adenylyltransferase (EC 2.7.7.27). Genes: COCNU_03G002360 (A0A8K0I1G8), COCNU_11G011160 (A0A8K0IRK2), COCNU_14G004380 (A0A8K0IUZ9), COCNU_06G006820 (A0A8K0N2F0)
  alpha-D-glucose 1-phosphate + ATP + H(+) = ADP-alpha-D-glucose + diphosphate [RHEA:12120]
Member: NDP-glucose--starch glucosyltransferase (EC 2.4.1.242). Genes: COCNU_07G014260 (A0A8K0IGR7), COCNU_08G005950 (A0A8K0IHR4)
  an NDP-alpha-D-glucose + [(1->4)-alpha-D-glucosyl](n) = [(1->4)-alpha-D-glucosyl](n+1) + a ribonucleoside 5'-diphosphate + H(+) [RHEA:15873]
Member: starch synthase (EC 2.4.1.21). Genes: COCNU_03G000380 (A0A8K0I1R5), COCNU_03G011300 (A0A8K0I3T4), COCNU_06G007020 (A0A8K0IAP0), COCNU_01G022220 (A0A8K0MW38)
  [(1->4)-alpha-D-glucosyl](n) + ADP-alpha-D-glucose = [(1->4)-alpha-D-glucosyl](n+1) + ADP + H(+) [RHEA:18189]
Other members. Genes: A0A068BBJ6, COCNU_01G021660 (A0A8K0HX26), COCNU_02G004870 (A0A8K0HYE7), COCNU_09G005210 (A0A8K0IJY4)
